A KEGG organism pathway
Organism: Eptesicus fuscus (big brown bat) (Eukaryotes > Animals > Mammals > Chiroptera)
Projected from a reference pathway through KEGG orthologs, so not all of it need apply to this organism.

Interactions and regulation (reference wiring, genes placed by orthology):
  Key: -> activation, -| inhibition, => induced expression, =| repressed expression, --- binding, -+- dissociation, ..> indirect effect, -/- lost interaction, ... state change.
  CACNA1G/CACNA1H/CACNA1I is linked to TRPC1/TRPC4/TRPC5 (relation type not given)
  GABBR2/GABBR1 is linked to KCNJ11 group (KCNJ11, KCNJ3, KCNJ6, KCNJ9, KCNJ5) (relation type not given)
  Estradiol-17beta is linked to KISS1 (relation type not given)
  KISS1 is linked to KISS1R (relation type not given)
  KISS1R is linked to GNA11/129147180 [GNAQ], PIK3R3 group (PIK3R3, PIK3R2, PIK3R1, PIK3CA, PIK3CD, PIK3CB) and ARRB1/ARRB2 (relation type not given)
  GNA11/129147180 [GNAQ] is linked to PLCB1 group (PLCB1, PLCB4, PLCB2, PLCB3) (relation type not given)
  PLCB1 group is linked to Diacylglycerol and D-myo-Inositol 1,4,5-trisphosphate (relation type not given)
  Diacylglycerol is linked to PRKCA/PRKCB/PRKCG, TRPC1/TRPC4/TRPC5 and KCNJ11 group (relation type not given)
  PRKCA/PRKCB/PRKCG is linked to HRAS/KRAS/NRAS and KCNN1 group (KCNN1, KCNN2, KCNN3, KCNN4) (relation type not given)
  HRAS/KRAS/NRAS is linked to RAF1 (relation type not given)
  RAF1 is linked to MAP2K1/MAP2K2 (relation type not given)
  MAP2K1/MAP2K2 is linked to MAPK1/MAPK3 (relation type not given)
  MAPK1/MAPK3 is linked to GNRH1/103285836 [GNRH] (relation type not given)
  D-myo-Inositol 1,4,5-trisphosphate is linked to ITPR1/ITPR2/ITPR3 (relation type not given)
  ITPR1/ITPR2/ITPR3 is linked to Calcium cation (relation type not given)
  Calcium cation is linked to PRKCA/PRKCB/PRKCG (relation type not given)
  ARRB1/ARRB2 is linked to MAPK1/MAPK3 (relation type not given)
  PIK3R3 group is linked to AKT2/AKT3/AKT1 (relation type not given)
  AKT2/AKT3/AKT1 is linked to GNRH1/103285836 [GNRH] (relation type not given)
  Testosterone is linked to KISS1 (relation type not given)
  Estradiol-17beta is linked to ESR2 and GPER1 (relation type not given)
  ESR2 is linked to CACNA1G, CACNA1H and CACNA1I (relation type not given)

Genes:
  PIK3CA (103286747): phosphatidylinositol 4,5-bisphosphate 3-kinase catalytic subunit alpha isoform [K00922; EC 2.7.1.153]
  PIK3CD (103295411): phosphatidylinositol 4,5-bisphosphate 3-kinase catalytic subunit delta isoform isoform X1 [K00922; EC 2.7.1.153]
  PIK3CB (103296140): phosphatidylinositol 4,5-bisphosphate 3-kinase catalytic subunit beta isoform isoform X1 [K00922; EC 2.7.1.153]
  PIK3R3 (103294784): phosphatidylinositol 3-kinase regulatory subunit gamma [K02649]
  PIK3R2 (103299551): phosphatidylinositol 3-kinase regulatory subunit beta [K02649]
  PIK3R1 (103305161): phosphatidylinositol 3-kinase regulatory subunit alpha isoform X1 [K02649]
  PRKCA (103293119): protein kinase C alpha type isoform X1 [K02677; EC 2.7.11.13]
  HRAS (103302548): GTPase HRas isoform X1 [K02833]
  GPER1 (103299211): G-protein coupled estrogen receptor 1 [K04246]
  RAF1 (103295757): RAF proto-oncogene serine/threonine-protein kinase isoform X1 [K04366; EC 2.7.11.1]
  MAP2K1 (103283794): dual specificity mitogen-activated protein kinase kinase 1 isoform X2 [K04368; EC 2.7.12.2]
  MAP2K2 (103294231): dual specificity mitogen-activated protein kinase kinase 2 [K04369; EC 2.7.12.2]
  MAPK1 (103287001): mitogen-activated protein kinase 1 isoform X1 [K04371; EC 2.7.11.24]
  MAPK3 (103296283): mitogen-activated protein kinase 3 [K04371; EC 2.7.11.24]
  ARRB1 (103293603): beta-arrestin-1 [K04439]
  ARRB2 (103299847): beta-arrestin-2 [K04439]
  AKT2 (103284312): RAC-beta serine/threonine-protein kinase isoform X2 [K04456; EC 2.7.11.1]
  AKT3 (103293483): RAC-gamma serine/threonine-protein kinase [K04456; EC 2.7.11.1]
  AKT1 (103301793): RAC-alpha serine/threonine-protein kinase isoform X1 [K04456; EC 2.7.11.1]
  GABBR2 (103286397): gamma-aminobutyric acid type B receptor subunit 2 [K04615]
  GABBR1 (103300502): gamma-aminobutyric acid type B receptor subunit 1 [K04615]
  129147180: guanine nucleotide-binding protein G(q) subunit alpha [K04634]
  GNA11 (103294255): guanine nucleotide-binding protein subunit alpha-11 isoform X1 [K04635]
  CACNA1C (103296724): voltage-dependent L-type calcium channel subunit alpha-1C [K04850]
  CACNA1D (103290420): voltage-dependent L-type calcium channel subunit alpha-1D isoform X1 [K04851]
  CACNA1F (103301304): voltage-dependent L-type calcium channel subunit alpha-1F isoform X1 [K04853]
  CACNA1G (103297165): voltage-dependent T-type calcium channel subunit alpha-1G isoform X1 [K04854]
  CACNA1H (103300744): LOW QUALITY PROTEIN: voltage-dependent T-type calcium channel subunit alpha-1H [K04855]
  CACNA1I (103289069): voltage-dependent T-type calcium channel subunit alpha-1I [K04856]
  CACNA1S (103303711): voltage-dependent L-type calcium channel subunit alpha-1S [K04857]
  KCNN1 (103299554): potassium intermediate/small conductance calcium-activated channel subfamily N member 1 [K04942]
  KCNN2 (103288714): potassium intermediate/small conductance calcium-activated channel subfamily N member 2 [K04943]
  KCNN3 (103298917): potassium intermediate/small conductance calcium-activated channel subfamily N member 3 [K04944]
  KCNN4 (103301412): potassium intermediate/small conductance calcium-activated channel subfamily N member 4 [K04945]
  HCN1 (103295225): hyperpolarization activated cyclic nucleotide-gated potassium channel 1 [K04954]
  HCN2 (103294322): hyperpolarization activated cyclic nucleotide-gated potassium channel 2 [K04955]
  HCN3 (103298892): hyperpolarization activated cyclic nucleotide-gated potassium channel 3 [K04956]
  ITPR1 (103300420): inositol 1,4,5-trisphosphate receptor type 1 [K04958]
  ITPR2 (103285158): inositol 1,4,5-trisphosphate receptor type 2 [K04959]
  ITPR3 (103303043): inositol 1,4,5-trisphosphate receptor type 3 [K04960]
  TRPC1 (103301578): short transient receptor potential channel 1 isoform X1 [K04964]
  TRPC4 (103302199): short transient receptor potential channel 4 [K04967]
  TRPC5 (103301606): short transient receptor potential channel 5 [K04968]
  KCNJ3 (103283400): G protein-activated inward rectifier potassium channel 1 [K04997]
  KCNJ5 (103286923): G protein-activated inward rectifier potassium channel 4 [K04999]
  KCNJ6 (103289816): G protein-activated inward rectifier potassium channel 2 [K05000]
  KCNJ9 (103297575): G protein-activated inward rectifier potassium channel 3 [K05002]
  KCNJ11 (103292742): potassium inwardly-rectifying channel subfamily J member 11 [K05004]
  103285836: LOW QUALITY PROTEIN: progonadoliberin-2 [K05252]
  GNRH1 (103295055): progonadoliberin-1 [K05252]
  PLCB1 (103285666): 1-phosphatidylinositol 4,5-bisphosphate phosphodiesterase beta-1 [K05858; EC 3.1.4.11]
  PLCB4 (103285667): 1-phosphatidylinositol 4,5-bisphosphate phosphodiesterase beta-4 [K05858; EC 3.1.4.11]
  PLCB2 (103287505): LOW QUALITY PROTEIN: 1-phosphatidylinositol 4,5-bisphosphate phosphodiesterase beta-2 [K05858; EC 3.1.4.11]
  PLCB3 (103302044): 1-phosphatidylinositol 4,5-bisphosphate phosphodiesterase beta-3 [K05858; EC 3.1.4.11]
  SPP1 (103287865): osteopontin isoform X1 [K06250]
  KRAS (103285154): GTPase KRas isoform X1 [K07827]
  NRAS (103291212): GTPase NRas [K07828]
  KISS1R (103294433): LOW QUALITY PROTEIN: kiSS-1 receptor [K08374]
  LHB (103297642): lutropin subunit beta [K08521]
  CGA (103290527): glycoprotein hormones alpha chain [K08522]
  ESR2 (103283663): estrogen receptor beta [K08551]
  PRKCB (103296210): protein kinase C beta type isoform X1 [K19662; EC 2.7.11.13]
  PRKCG (103303678): protein kinase C gamma type [K19663; EC 2.7.11.13]
  KISS1 (103297566): metastasis-suppressor KiSS-1 [K23140]

The pathway described above: GnRH secretion - Eptesicus fuscus (big brown bat)
KEGG pathway efus04929
Class: Organismal Systems > Endocrine system
